Organism: Paenirhizobium naphthalenivorans. Proteins placed by automatic annotation (unreviewed entries).

Sub-pathway: formaldehyde from methylamine
Step 1 of 1: methylamine dehydrogenase (amicyanin) (EC 1.4.9.1). Genes: RNA01_10540 (A0A512HF80)
  2 oxidized [amicyanin] + methylamine + H2O = 2 reduced [amicyanin] + formaldehyde + NH4(+) + 2 H(+) [RHEA:30207]

Not placed at a step:
Other members. Genes: RNA01_10520 (A0A512HFH1)

Pathway: methylamine degradation (one-carbon metabolism) in Paenirhizobium naphthalenivorans.
